# Cell wall organisation > cell wall proteins > hydroxyproline-rich glycoprotein activities > extensin activities > extensin glycosylation > extensin beta-1,2-arabinosyltransferase

Organism: Tripterygium wilfordii
Source: MapMan bin assignment (PLAZA 5.0)

Genes assigned to this bin (6):
- TWI31G0185
- TWI31G0201
- TWI31G0548
- TWI31G0657
- TWI36G1739
- TWI56G0118

Identifier: 21.4.1.3.3.2
Parent bin: Cell wall organisation > cell wall proteins > hydroxyproline-rich glycoprotein activities > extensin activities > extensin glycosylation
